Steroid degradation - Aquimarina rhodophyticola
KEGG pathway arho00984
Organism: Aquimarina rhodophyticola (Prokaryotes > Bacteria > Bacteroidota > Aquimarina)
The steps and any description are KEGG's general ones. This genome's genes are matched to them by orthology.
Only part of this genome's gene assignments is listed here.
Class: Metabolism > Xenobiotics biodegradation and metabolism

## Reactions
3-[(3aS,4S,5R,7aS)-5-Hydroxy-7a-methyl-1-oxooctahydro-1H-inden-4-yl]-3-oxopropanoyl-CoA => Acetyl-CoA + (3aS,4S,5R,7aS)-5-Hydroxy-7a-methyl-1-oxooctahydro-1H-indene-4-carboxyl-CoA. 3-[(3aS,4S,5R,7aS)-5-Hydroxy-7a-methyl-1-oxooctahydro-1H-inden-4-yl]-3-oxopropanoyl-CoA + CoA <=> (3aS,4S,5R,7aS)-5-Hydroxy-7a-methyl-1-oxooctahydro-1H-indene-4-carboxyl-CoA + Acetyl-CoA (R13479, EC 2.3.1.16). Catalysed by acetyl-CoA acyltransferase: ACE939_07835.
9-Carboxy-6-methyl-3,7-dioxononanoyl-CoA => Acetyl-CoA + 7-Carboxy-4-methyl-5-oxoheptanoyl-CoA. 9-Carboxy-6-methyl-3,7-dioxononanoyl-CoA + CoA <=> 7-Carboxy-4-methyl-5-oxoheptanoyl-CoA + Acetyl-CoA (R13483, EC 2.3.1.16). Catalysed by acetyl-CoA acyltransferase: ACE939_07835.
3,24-Dioxocholest-4-en-26-oyl-CoA => Propanoyl-CoA + 3-Oxochol-4-en-24-oyl-CoA. 3,24-Dioxocholest-4-en-26-oyl-CoA + CoA <=> 3-Oxochol-4-en-24-oyl-CoA + Propanoyl-CoA (R13467, EC 2.3.1.16). Catalysed by acetyl-CoA acyltransferase: ACE939_07835.
3,22-Dioxochol-4-en-24-oyl-CoA => Acetyl-CoA + 3-Oxopregnene-20-carboxyl-CoA. 3,22-Dioxochol-4-en-24-oyl-CoA + CoA <=> 3-Oxopregnene-20-carboxyl-CoA + Acetyl-CoA (R13471, EC 2.3.1.16). Catalysed by acetyl-CoA acyltransferase: ACE939_07835.
